L-cysteine biosynthesis in Photorhabdus thracensis

Class: Amino-acid biosynthesis. Proteins placed by automatic annotation (unreviewed entries).

Sub-pathway: L-cysteine from L-serine
Step 1 of 2: serine O-acetyltransferase (EC 2.3.1.30). Genes: cysE (VY86_07710, A0A0F7LKT8)
  L-serine + acetyl-CoA = O-acetyl-L-serine + CoA [RHEA:24560]
Step 2 of 2: cysteine synthase (EC 2.5.1.47). Genes: VY86_00645 (A0A0F7LG37), cysM (VY86_00665, A0A0F7LJ38)
  O-acetyl-L-serine + hydrogen sulfide = L-cysteine + acetate [RHEA:14829]
